# Photosynthesis > photophosphorylation > photosystem I > assembly and maintenance

Organism: Populus trichocarpa
Source: MapMan bin assignment (PLAZA 5.0)

Photosynthesis > photophosphorylation > photosystem I > assembly and maintenance > assembly factor (HCF101) (1):
- LOC7476259 (fe-S cluster assembly factor HCF101, chloroplastic)

Photosynthesis > photophosphorylation > photosystem I > assembly and maintenance > assembly factor (PPD1) (2):
LOC18098559 LOC7478888

Photosynthesis > photophosphorylation > photosystem I > assembly and maintenance > assembly factor (YCF3) (1):
Potri.013G141700

Photosynthesis > photophosphorylation > photosystem I > assembly and maintenance > assembly factor (YCF4) (2):
LOC127904151 Potri.016G094067

Photosynthesis > photophosphorylation > photosystem I > assembly and maintenance > assembly factor (PYG7) (2):
LOC18104474, LOC7475810

Photosynthesis > photophosphorylation > photosystem I > assembly and maintenance > assembly factor (Y3IP1) (2):
- LOC7477779 (ycf3-interacting protein 1, chloroplastic)
- Potri.019G079401

Photosynthesis > photophosphorylation > photosystem I > assembly and maintenance > assembly factor (PSA2) (1):
LOC7483265

Photosynthesis > photophosphorylation > photosystem I > assembly and maintenance > assembly factor (PSA3) (1):
- LOC7495928 (photosystem I assembly factor PSA3, chloroplastic)

Identifier: 1.1.4.3
Parent bin: Photosynthesis > photophosphorylation > photosystem I
Child terms with annotated genes: Photosynthesis > photophosphorylation > photosystem I > assembly and maintenance > assembly factor (HCF101) (1); Photosynthesis > photophosphorylation > photosystem I > assembly and maintenance > assembly factor (PPD1) (2); Photosynthesis > photophosphorylation > photosystem I > assembly and maintenance > assembly factor (YCF3) (1); Photosynthesis > photophosphorylation > photosystem I > assembly and maintenance > assembly factor (YCF4) (2); Photosynthesis > photophosphorylation > photosystem I > assembly and maintenance > assembly factor (PYG7) (2); Photosynthesis > photophosphorylation > photosystem I > assembly and maintenance > assembly factor (Y3IP1) (2); Photosynthesis > photophosphorylation > photosystem I > assembly and maintenance > assembly factor (PSA2) (1); Photosynthesis > photophosphorylation > photosystem I > assembly and maintenance > assembly factor (PSA3) (1)
